# RNA biosynthesis > transcriptional regulation > transcription factor (MADS/AGL)

Organism: Chenopodium quinoa
Source: MapMan bin assignment (MapMan store resource 546)

Genes assigned to this bin (103):
aur62028906-ra aur62024469-ra aur62023667-ra aur62032129-ra aur62010161-ra aur62023163-ra aur62033383-ra aur62013427-ra aur62027882-ra aur62004274-ra aur62004272-ra aur62005329-ra aur62023664-ra aur62032802-ra aur62003761-ra aur62035850-ra aur62023331-ra aur62019123-ra aur62017316-ra aur62023102-ra aur62008251-ra aur62027600-ra aur62033532-ra aur62027653-ra aur62003850-ra
aur62039676-ra aur62028581-ra aur62009485-ra aur62027113-ra aur62003658-ra aur62026062-ra aur62014383-ra aur62009484-ra aur62040464-ra aur62002036-ra aur62030877-ra aur62027088-ra aur62024473-ra aur62030929-ra aur62004915-ra aur62002527-ra aur62013160-ra aur62019043-ra aur62014658-ra aur62005812-ra aur62043747-ra aur62026426-ra aur62038002-ra aur62002529-ra aur62006911-ra
aur62012889-ra aur62010573-ra aur62009424-ra aur62010071-ra aur62027033-ra aur62007888-ra aur62001042-ra aur62023665-ra aur62007887-ra aur62005644-ra aur62007715-ra aur62027089-ra aur62013084-ra aur62030932-ra aur62034318-ra aur62039675-ra aur62019016-ra aur62013428-ra aur62027090-ra aur62023662-ra aur62016454-ra aur62031005-ra aur62042929-ra aur62027858-ra aur62013161-ra
aur62006095-ra aur62014442-ra aur62019397-ra aur62032984-ra aur62023162-ra aur62000717-ra aur62030928-ra aur62002528-ra aur62022377-ra aur62030240-ra aur62026061-ra aur62002530-ra aur62002526-ra aur62002524-ra aur62034559-ra aur62008429-ra aur62017967-ra aur62021664-ra aur62030930-ra aur62000560-ra aur62026247-ra aur62005643-ra aur62000369-ra aur62044546-ra aur62022366-ra
aur62001957-ra aur62033385-ra aur62007716-ra

Identifier: 15.5.14
Parent bin: RNA biosynthesis > transcriptional regulation
